D-glycero-D-manno-heptose 7-phosphate biosynthesis in Mucilaginibacter ginsenosidivorax

Class: Carbohydrate biosynthesis. Proteins placed by automatic annotation (unreviewed entries).

Sub-pathway: D-glycero-alpha-D-manno-heptose 7-phosphate and D-glycero-beta-D-manno-heptose 7-phosphate from sedoheptulose 7-phosphate
Step 1 of 1: D-sedoheptulose-7-phosphate isomerase (EC 5.3.1.28). Genes: gmhA (FSB76_03145, A0A5B8VVT7)
  2 D-sedoheptulose 7-phosphate = D-glycero-alpha-D-manno-heptose 7-phosphate + D-glycero-beta-D-manno-heptose 7-phosphate [RHEA:27489]
